Organism: Latimeria chalumnae. Proteins placed by automatic annotation (unreviewed entries).

Sub-pathway: S-adenosylmethioninamine from S-adenosyl-L-methionine
Step 1 of 1: adenosylmethionine decarboxylase (EC 4.1.1.50). Genes: AMD1 (H2ZY81)
  S-adenosyl-L-methionine + H(+) = S-adenosyl 3-(methylsulfanyl)propylamine + CO2 [RHEA:15981]

Pathway: S-adenosylmethioninamine biosynthesis (amine and polyamine biosynthesis) in Latimeria chalumnae.
